A KEGG organism pathway
Organism: Nymphaea colorata (blue-petal water lily) (Eukaryotes > Plants > Basal angiosperms > Water-lily family)
Projected from a reference pathway through KEGG orthologs, so not all of it need apply to this organism.

Genes:
* 116249693: single-stranded DNA-binding protein, mitochondrial-like [K03111]
* 116248028: single-stranded DNA-binding protein, mitochondrial-like isoform X1 [K03111]
* 116246193: DNA polymerase I B, chloroplastic/mitochondrial-like [K02335; EC 2.7.7.7]
* 116263244: replication protein A 70 kDa DNA-binding subunit A [K07466]
* 116253356: replication protein A 70 kDa DNA-binding subunit A-like [K07466]
* 116256972: replication protein A 70 kDa DNA-binding subunit B [K07466]
* 116254714: proliferating cell nuclear antigen [K04802]
* 116265936: DNA replication ATP-dependent helicase/nuclease JHS1 isoform X1 [K10742; EC 5.6.2.3, 3.1.-.-]
* 116262071: flap endonuclease 1-like isoform X1 [K04799; EC 3.1.-.-]
* 116253839: flap endonuclease 1-A-like isoform X1 [K04799; EC 3.1.-.-]
* 116266281: DNA ligase 1 [K10747; EC 6.5.1.1, 6.5.1.6, 6.5.1.7]
* 116247655: DNA polymerase alpha catalytic subunit [K02320; EC 2.7.7.7]
* 116246801: uncharacterized protein LOC116246801 [K02321]
* 116266026: uncharacterized protein LOC116266026 [K02684; EC 2.7.7.102]
* 116248265: probable DNA primase large subunit isoform X1 [K02685]
* 116245945: DNA polymerase delta catalytic subunit isoform X1 [K02327; EC 2.7.7.7]
* 116260538: DNA polymerase delta small subunit [K02328]
* 116266637: uncharacterized protein LOC116266637 [K03504]
* 116253338: uncharacterized protein LOC116253338 [K03505]
* 116266165: DNA polymerase epsilon catalytic subunit A isoform X1 [K02324; EC 2.7.7.7]
* 116259229: DNA polymerase epsilon subunit B [K02325; EC 2.7.7.7]
* 116266557: DNA polymerase II subunit B4 [K02326; EC 2.7.7.7]
* 116260812: DNA replication licensing factor MCM2 [K02540; EC 5.6.2.3]
* 116245568: LOW QUALITY PROTEIN: DNA replication licensing factor MCM2-like [K02540; EC 5.6.2.3]
* 116251459: DNA replication licensing factor MCM3 homolog 3 [K02541; EC 5.6.2.3]
* 116263257: DNA replication licensing factor MCM4 [K02212; EC 5.6.2.3]
* 116252937: DNA replication licensing factor MCM5 [K02209; EC 5.6.2.3]
* 116263974: DNA replication licensing factor MCM6 [K02542; EC 5.6.2.3]
* 116255313: DNA replication licensing factor MCM7 [K02210; EC 5.6.2.3]
* 116251030: replication protein A 32 kDa subunit A [K10739]
* 116266102: replication protein A 32 kDa subunit A-like isoform X5 [K10739]
* 116254552: replication protein A 14 kDa subunit-like [K10740]
* 116254553: replication protein A 14 kDa subunit-like [K10740]
* 116263011: replication factor C subunit 1 isoform X1 [K10754]
* 116245277: LOW QUALITY PROTEIN: uncharacterized protein LOC116245277 [K10755]
* 116249410: replication factor C subunit 2 isoform X1 [K10755]
* 116260308: replication factor C subunit 2 [K10755]
* 116266825: replication factor C subunit 3 [K10756]
* 116246730: replication factor C subunit 3 isoform X1 [K10756]
* 116267031: ribonuclease H2 subunit A [K10743; EC 3.1.26.4]
* 116248298: uncharacterized protein LOC116248298 isoform X1 [K10744]
* 116267440: uncharacterized protein LOC116267440 isoform X1 [K10745]

Name of this pathway: DNA replication - Nymphaea colorata (blue-petal water lily)
KEGG pathway ncol03030
Class: Genetic Information Processing > Replication and repair

A complex network of interacting proteins and enzymes is required for DNA replication. Generally, DNA replication follows a multistep enzymatic pathway. At the DNA replication fork, a DNA helicase (DnaB or MCM complex) precedes the DNA synthetic machinery and unwinds the duplex parental DNA in cooperation with the SSB or RPA. On the leading strand, replication occurs continuously in a 5 to 3 direction, whereas on the lagging strand, DNA replication occurs discontinuously by synthesis and joining of short Okazaki fragments. In prokaryotes, the leading strand replication apparatus consists of a DNA polymerase (pol III core), a sliding clamp (beta), and a clamp loader (gamma delta complex). The DNA primase (DnaG) is needed to form RNA primers. Normally, during replication of the lagging-strand DNA template, an RNA primer is removed either by an RNase H or by the 5 to 3 exonuclease activity of DNA pol I, and the DNA ligase joins the Okazaki fragments. In eukaryotes, three DNA polymerases (alpha, delta, and epsilon) have been identified. DNA primase forms a permanent complex with DNA polymerase alpha. PCNA and RFC function as a clamp and a clamp loader. FEN 1 and RNase H1 remove the RNA from the Okazaki fragments and DNA ligase I joins the DNA.
